Regulon: Migut.B00451 targets
Species: Mimulus guttatus
Database: PlantRegMap
Method: promoter motif matches that lie in conserved elements or pass the FunTFBS conservation filter

Targets with a functional binding site (FunTFBS) (3):
Migut.N02143 Migut.B01121 Migut.J01378

Targets with a motif in a conserved element (19):
Migut.A00298, Migut.A00570, Migut.B00030, Migut.B01783, Migut.D01251, Migut.D01326, Migut.D01327, Migut.D01369, Migut.D01829, Migut.E00983, Migut.E01441, Migut.G00716, Migut.H00310, Migut.H00594, Migut.I00235, Migut.I01168, Migut.K01465, Migut.N00105, Migut.O00238
